# ABC transporters - Chiloscyllium punctatum (brownbanded bambooshark)
KEGG pathway cpun02010
Organism: Chiloscyllium punctatum (brownbanded bambooshark) (Eukaryotes > Animals > other Vertebrates > Cartilaginous fishes)
The steps and any description are KEGG's general ones. This genome's genes are matched to them by orthology.
Class: Environmental Information Processing > Membrane transport

[Genes]
  cftr (140457837): cystic fibrosis transmembrane conductance regulator [K05031; EC 5.6.1.6]
  140477463: ATP-binding cassette subfamily C (CFTR/MRP) member 8 [K05032]
  abcc8 (140493607): ATP-binding cassette subfamily C (CFTR/MRP) member 8 [K05032]
  140466734: ATP-binding cassette subfamily C (CFTR/MRP) member 9 [K05033]
  abca3b (140464498): ATP-binding cassette, subfamily A (ABC1), member 3 [K05643]
  abca4b (140480053): ATP-binding cassette, subfamily A (ABC1), member 4 [K05644]
  abca5 (140463982): ATP-binding cassette, subfamily A (ABC1), member 5 [K05648]
  tap1 (140455509): ATP-binding cassette, subfamily B (MDR/TAP), member 2 [K05653; EC 7.4.2.14]
  abcb8 (140476827): ATP-binding cassette, subfamily B (MDR/TAP), member 8 [K05655]
  abcb10 (140483381): ATP-binding cassette, subfamily B (MDR/TAP), member 10 [K05657]
  140480456: ATP-dependent translocase ABCB1-like [K05658; EC 7.6.2.2]
  abcb4 (140480670): (RefSeq) ATP-dependent translocase ABCB1 [K05658; EC 7.6.2.2]
  abcb5 (140480457): ATP-binding cassette, subfamily B (MDR/TAP), member 5 [K05660]
  140482489: ATP-binding cassette, subfamily B (MDR/TAP), member 6 [K05661]
  abcb7 (140496006): ATP-binding cassette, subfamily B (MDR/TAP), member 7 [K05662]
  140482293: ATP-binding cassette, subfamily B (MDR/TAP), member 11 [K05664]
  abcc1 (140464717): ATP-binding cassette, subfamily C (CFTR/MRP), member 1 [K05665; EC 7.6.2.3]
  abcc3 (140464171): ATP-binding cassette, subfamily C (CFTR/MRP), member 3 [K05667]
  abcc5 (140478870): ATP-binding cassette, subfamily C (CFTR/MRP), member 5 [K05668]
  140495844: ATP-binding cassette, subfamily C (CFTR/MRP), member 5 [K05668]
  abcc12 (140496473): ATP-binding cassette, subfamily C (CFTR/MRP), member 12 [K05672]
  abcc4 (140481527): ATP-binding cassette, subfamily C (CFTR/MRP), member 4 [K05673]
  abcc10 (140453940): ATP-binding cassette, subfamily C (CFTR/MRP), member 10 [K05674]
  140466676: ATP-binding cassette, subfamily D (ALD), member 2 [K05676; EC 7.6.2.4]
  abcd3a (140480055): ATP-binding cassette, subfamily D (ALD), member 3 [K05677; EC 7.6.2.4]
  abcd4 (140476114): ATP-binding cassette, subfamily D (ALD), member 4 [K05678; EC 7.6.2.8]
  140486491: ATP-binding cassette, subfamily G (WHITE), member 1 [K05679]
  abcg4a (140494198): ATP-binding cassette, subfamily G (WHITE), member 4 [K05680]
  140463277: broad substrate specificity ATP-binding cassette transporter ABCG2-like [K05681]
  140485451: broad substrate specificity ATP-binding cassette transporter ABCG2-like [K05681]
  abcg2a (140485562): (RefSeq) broad substrate specificity ATP-binding cassette transporter ABCG2 [K05681]
  abcg5 (140482891): ATP-binding cassette, subfamily G (WHITE), member 5 (sterolin 1) [K05683]
  abcg8 (140482890): ATP-binding cassette, subfamily G (WHITE), member 8 (sterolin 2) [K05684]
